EMBL GEMs Thermicanus aegyptius DSM 12793: Glycine and Serine Metabolism
Organism: Thermicanus aegyptius DSM 12793
7 reactions and 7 genes.
The model file names no subsystems; reactions are grouped by the subsystem or pathway that their identifiers have in BiGG, VMH, KEGG or MetaCyc, so a group may be only a fragment of its pathway.

reaction | equation | compartment | EC | gene rule | PMID
Alanine glyoxylate aminotransferase  irreversible | L-Alanine + Glyoxylate <=> Glycine + Pyruvate | cytosol | 2.6.1.44 | WP_028986963.1 | -
Glycine hydroxymethyltransferase, reversible | L-Serine + 5,6,7,8-Tetrahydrofolate <=> Glycine + H2O + 5,10-Methylenetetrahydrofolate | cytosol | 2.1.2.1 | WP_028988363.1 | -
Glycine C-acetyltransferase | Acetyl-CoA + Glycine <=> L-2-Amino-3-oxobutanoate + CoA | cytosol | 2.3.1.37 | WP_028988405.1 | -
Glycerate kinase | ATP + (R)-Glycerate => D-Glycerate 2-phosphate + ADP + H+ | cytosol | 2.7.1.31 | WP_052330086.1 | -
Phosphoglycerate dehydrogenase | 3-Phospho-D-glycerate + NAD+ => 3-Phosphohydroxypyruvate + H+ + NADH | cytosol | 1.1.1.95 | WP_028986962.1 | -
Phosphoserine transaminase | 3-Phosphohydroxypyruvate + L-Glutamate => 2-Oxoglutarate + O-Phospho-L-serine | cytosol | 2.6.1.52 | - | -
L-serine deaminase | L-Serine => Ammonium + Pyruvate | cytosol | 4.3.1.19 | WP_028986967.1 and WP_028986968.1 | -

Genes: WP_028986963.1, WP_028988363.1, WP_028988405.1, WP_052330086.1, WP_028986962.1, WP_028986967.1, WP_028986968.1